Organism: Amaranthus hypochondriacus
Source: AhypochondriacusCyc enzyme list, placed on PMN pathways by enzyme name (computationally predicted pathway/genome database)

Reaction steps:
1. ATP + β-D-fructofuranose 6-phosphate => H+ + ADP + β-D-fructofuranose 1,6-bisphosphate (EC 2.7.1.11)
   enzyme: 6-phosphofructokinase, encoded by AH001563, AH023063, AH020928, AH014444, AH015770, AH016130, AH004997, AH005849, AH004996
2. β-D-fructofuranose 6-phosphate + diphosphate => H+ + phosphate + β-D-fructofuranose 1,6-bisphosphate (EC 2.7.1.90)
   enzyme: diphosphate:fructose-6-phosphate 1-phosphotransferase, encoded by AH021476, AH016922
3. β-D-fructofuranose 1,6-bisphosphate <=> glycerone phosphate + D-glyceraldehyde 3-phosphate (EC 4.1.2.13)
   enzyme: fructose-bisphosphate aldolase, encoded by AH001745, AH012657, AH012639, AH000587, AH021843, AH005824
   follows step 1
4. glycerone phosphate <=> D-glyceraldehyde 3-phosphate (EC 5.3.1.1)
   enzyme: triose-phosphate isomerase, encoded by AH000859, AH000860, AH022540, AH022955, AH016464
5. D-glyceraldehyde 3-phosphate + phosphate + NAD+ <=> H+ + 3-phospho-D-glyceroyl phosphate + NADH (EC 1.2.1.12)
   enzyme: glyceraldehyde-3-phosphate dehydrogenase, encoded by AH004913, AH023390, AH023754, AH017175, AH007827, AH003005, AH004500
   follows step 3
6. 3-phospho-D-glyceroyl phosphate + ADP <=> 3-phospho-D-glycerate + ATP (EC 2.7.2.3)
   enzyme: phosphoglycerate kinase, encoded by AH022010, AH023386, AH023384, AH016004
7. D-glyceraldehyde 3-phosphate + NADP+ + H2O => 2 H+ + 3-phospho-D-glycerate + NADPH (EC 1.2.1.9)
   enzyme: NADP-dependent glyceraldehyde-3-phosphate dehydrogenase, encoded by AH016231
   follows step 4
8. 3-phospho-D-glycerate <=> 2-phospho-D-glycerate (EC 5.4.2.12)
   enzyme: 2,3-bisphosphoglycerate-independent phosphoglycerate mutase, encoded by AH000554, AH016487, AH005456, AH003658
   follows step 6
9. 2-phospho-D-glycerate <=> phosphoenolpyruvate + H2O (EC 4.2.1.11)
   enzyme: enolase, encoded by AH001184, AH021854, AH021855, AH002914
10. H+ + phosphoenolpyruvate + ADP => pyruvate + ATP (EC 2.7.1.40)
   enzyme: pyruvate kinase, encoded by AH012677, AH013387, AH018369, AH021862, AH017787, AH012056, AH011487, AH007923, AH020457, AH019812, AH012678
11. coenzyme A + a [pyruvate dehydrogenase E2 protein] N6-S-acetyldihydrolipoyl-L-lysine => acetyl-CoA + a [pyruvate dehydrogenase E2 protein] N6-dihydrolipoyl-L-lysine (EC 2.3.1.12)
   enzyme: lipoate acetyltransferase, encoded by AH005402, AH009168, AH008508, AH009387
   follows step 13
12. a [pyruvate dehydrogenase E2 protein] N6-dihydrolipoyl-L-lysine + NAD+ => a [pyruvate dehydrogenase E2 protein] N6-lipoyl-L-lysine + NADH + H+ (EC 1.8.1.4)
   enzyme: dihydrolipoamide dehydrogenase, encoded by AH011799, AH011802, AH007109
13. pyruvate + a [pyruvate dehydrogenase E2 protein] N6-lipoyl-L-lysine + H+ => a [pyruvate dehydrogenase E2 protein] N6-S-acetyldihydrolipoyl-L-lysine + CO2 (EC 1.2.4.1)
   enzyme: pyruvate:[dihydrolipoyllysine-residue acetyltransferase]-lipoyllysine 2-oxidoreductase, encoded by AH004652, AH004574, AH014610, AH017362, AH004695, AH009486, AH002964
14. fumarate + H2O <=> (S)-malate (EC 4.2.1.2)
   enzyme: fumarase C, encoded by AH012984
   follows step 22
15. (S)-malate + NAD+ <=> oxaloacetate + NADH + H+ (EC 1.1.1.37)
   enzyme: malate dehydrogenase, encoded by AH002162, AH019333, AH014728, AH022525, AH020914, AH014483, AH016160, AH005578, AH010128, AH011366, AH009069, AH008019, AH007204, AH004005, AH002831
16. acetyl-CoA + H2O + oxaloacetate => citrate + coenzyme A + H+ (EC 2.3.3.3, 2.3.3.16, 2.3.3.1)
   enzyme: citrate synthase, encoded by AH001800, AH000399
17. citrate <=> cis-aconitate + H2O (EC 4.2.1.3)
   enzyme: aconitase, encoded by AH010173, AH008205
18. cis-aconitate + H2O <=> D-threo-isocitrate (EC 4.2.1.3)
   enzyme: aconitase, encoded by AH010173, AH008205
19. NAD+ + D-threo-isocitrate => 2-oxoglutarate + NADH + CO2 (EC 1.1.1.286, 1.1.1.41)
   enzyme: isocitrate dehydrogenase, encoded by AH000739, AH015883, AH004941, AH009382, AH008413, AH019418, AH004288
20. 2-oxoglutarate + coenzyme A + NAD+ => succinyl-CoA + CO2 + NADH (EC 1.2.1.105)
   no enzyme is linked to this step in the database
21. succinyl-CoA + ADP + phosphate <=> succinate + coenzyme A + ATP (EC 6.2.1.5)
   enzyme: succinyl-CoA synthetase, encoded by AH000007, AH006315
22. an electron-transfer quinone + succinate [in] <=> an electron-transfer quinol + fumarate [in] (EC 1.3.5.1; location: inner membrane (sensu Gram-negative Bacteria))
   enzyme: succinate dehydrogenase, encoded by AH000079, AH001105, AH000223, AH001792, AH001331, AH000318, AH012641, AH005994, AH005739, AH017315, AH003842

Genes (107): AH001563, AH023063, AH020928, AH014444, AH015770, AH016130, AH004997, AH005849, AH004996, AH021476, AH016922, AH001745, AH012657, AH012639, AH000587, AH021843, AH005824, AH000859, AH000860, AH022540, AH022955, AH016464, AH004913, AH023390, AH023754, AH017175, AH007827, AH003005, AH004500, AH022010, AH023386, AH023384, AH016004, AH016231, AH000554, AH016487, AH005456, AH003658, AH001184, AH021854, AH021855, AH002914, AH012677, AH013387, AH018369, AH021862, AH017787, AH012056, AH011487, AH007923, AH020457, AH019812, AH012678, AH005402, AH009168, AH008508, AH009387, AH011799, AH011802, AH007109, AH004652, AH004574, AH014610, AH017362, AH004695, AH009486, AH002964, AH012984, AH002162, AH019333, AH014728, AH022525, AH020914, AH014483, AH016160, AH005578, AH010128, AH011366, AH009069, AH008019, AH007204, AH004005, AH002831, AH001800, AH000399, AH010173, AH008205, AH000739, AH015883, AH004941, AH009382, AH008413, AH019418, AH004288, AH000007, AH006315, AH000079, AH001105, AH000223, AH001792, AH001331, AH000318, AH012641, AH005994, AH005739, AH017315, AH003842

The pathway described above is: superpathway of cytosolic glycolysis (plants), pyruvate dehydrogenase and TCA cycle

Identifier: PWY-5464
Pathway class: Generation of Precursor Metabolites and Energy
Sub-pathways: TCA cycle II (plants and fungi); glycolysis IV (plant cytosol); pyruvate decarboxylation to acetyl CoA
Linked pathways: β-D-fructofuranose 6-phosphate -> sucrose degradation III (sucrose invertase)
Expected taxonomic range: Viridiplantae
Evidence in the reference record: author statement, experimental
References: PMID 16798850

Summary (from the reference record of this pathway):
The glycolysis pathway represented here is also known as the 'Embden-Meyerhof-Parnas pathway'. First identified in yeast cells and mammalian tissue, it is now also seen as the 'central' metabolic pathway in plants, and can be found, if at least in part, in all organisms. Glycolysis has evolved as a catabolic anaerobic pathway that fulfills two essential functions: i) it oxidizes hexoses to generate ATP, reductants and pyruvate, and ii) it is an amphibolic pathway (pathway that involves both catabolism and anabolism) because it can reversibly produce hexoses from various low-molecular weight molecules. The ultimate purpose of the pathway is to convert carbon in its reduced form in storage carbohydrates (e.g. glycogen, starch and simpler carbohydrates such as sucrose, D-glucose and D-galactose). In plants, glycolysis is the predominant pathway fueling respiration (see TCA cycle) because, unlike animal mitochondria, plant mitochondria rarely respire fatty acids. In plants, this pathway occurs in two different subcellular locations: the cytosol and plastids, which are the sites of sucrose degradation III and starch degradation II, respectively. Whereas the plastidic glycolysis pathway (see glycolysis I) is identical to the conventional microbial glycolysis, the cytosolic pathway (i.e. this pathway) is slightly modified. These pathways can interact with one another though the action of highly selective transporters present in the inner plastid envelope. In chloroplasts in the dark, as well as in plastids of non-photosynthetic tissues, the primary function of glycolysis I is the degradation of starch to generate carbon skeletons, reductants and ATP for anabolic pathways such as that of fatty acid biosynthesis initiation I via acetyl-CoA biosynthesis (from pyruvate). In the cytosol, the same products are generated from the degradation of sucrose. The pathway starts with β-D-glucose-6-phosphate, which is made available from a variety of sources (in the plant plastids, it results from starch degradation II). The first committed step of glycolysis is the reversible conversion of β-D-glucose-6-phosphate into D-fructose-6-phosphate by an hexose phosphate isomerase, which changes the pyranose configuration of glucose into the furanose configuration of fructose. The second step is catalyzed by a phosphofructokinase in the presence of ATP; this step is irreversible (in the cytosol of plants, see sucrose degradation III, an alternative enzyme uses diphosphate instead of ATP). The third step is catalyzed by an aldolase which cleaves fructose-1,6-bisphosphate into interconvertable (they are keto-enol tautomers) two three-carbon fragments: D-glyceraldehyde-3-phosphate and dihydroxyacetone phosphate. The interconversion of these tautomers is facilitated by a triose phosphate isomerase. The following reaction, which adds one phosphate residue to D-glyceraldehyde-3-phosphate to form 1,3-bisphospho-D-glycerate, is freely reversible and requires NAD+ and phosphate. The next step releases one molecule of ATP during the conversion of 1,3-bisphospho-D-glycerate into 3-phospho-D-glycerate by a Mg2+-dependent glyceraldehyde-3-phosphate kinase. The next step requires little energy change and leads to the reversible transfer of a phosphate group from the 3- to the 2-hydroxyl group of glycerate, leading to the formation of 2-phospho-D-glycerate. The removal of a molecule of water by an enolase in the presence of Mg2+ converts 2-phospho-D-glycerate into phosphoenolpyruvate. The final step of glycolysis involves the ketolization of phosphoenolpyruvate to pyruvate by a pyruvate kinase, leading to the release of a molecule of ATP. In the cytosol, there are two alternative reactions to the plastidic pathway: EC 2.7.1.90 and EC 1.2.1.9. The former represents an alternative to EC 2.7.1.11; this reaction utilizes diphosphate rather than ATP to convert D-fructose-6-phosphate to fructose-1,6-bisphosphate. The plant cytosol lacks soluble inorganic alkaline pyrophosphatases (PPiases) and, consequently, contains higher concentrations of diphosphate (up to 0.3 mM ). It has been proposed that the utilization of pyrophosphate rather than that of ATP in glycolysis is favored under nutritional Pi deprivation or oxygen deficiency [PMID 15012287]. The latter reaction, EC 1.2.1.9, provides a bypass between D-glyceraldehyde-3-phosphate and 3-phospho-D-glycerate, which allows for their conversion without phosphorylation by a non-phosphorylating glyceraldehyde 3-P dehydrogenase [PMID 15012287, 16927206]. This reaction produces NADPH but not ATP. The overall process, which requires the initial investment of one molecule of ATP to produce fructose-1,6-bisphosphate, yields four molecules of ATP and two molecules of NADH for every molecule of hexose fed to the system. The fate of the final product of glycolysis, pyruvate, depends on the state of the oxygen supply and can be consumed, for example, by the TCA cycle via the formation acetyl-CoA in aerobic conditions, or degraded to ethanol or lactate under anaerobic conditions (see sucrose degradation to ethanol and lactate (anaerobic)).
